Pathway: N-Glycan biosynthesis - Mycosarcoma maydis
KEGG pathway uma00510
Organism: Mycosarcoma maydis (Eukaryotes > Fungi > Basidiomycetes > Ustilaginomycetes)
Derived from the reference map by orthology, which does not show that the pathway is active here.
Only part of this genome's gene assignments is listed here.
Class: Metabolism > Glycan biosynthesis and metabolism

N-glycans or asparagine-linked glycans are major constituents of glycoproteins in eukaryotes. N-glycans are covalently attached to asparagine with the consensus sequence of Asn-X-Ser/Thr by an N-glycosidic bond, GlcNAc b1- Asn. Biosynthesis of N-glycans begins on the cytoplasmic face of the ER membrane with the transferase reaction of UDP-GlcNAc and the lipid-like precursor P-Dol (dolichol phosphate) to generate GlcNAc a1- PP-Dol. After sequential addition of monosaccharides by ALG glycosyltransferases, the N-glycan precursor is attached by the OST (oligosaccharyltransferase) complex to the polypeptide chain that is being synthesized and translocated through the ER membrane. The protein-bound N-glycan precursor is subsequently trimmed, extended, and modified in the ER and Golgi by a complex series of reactions catalyzed by membrane-bound glycosidases and glycosyltransferases. N-glycans thus synthesized are classified into three types: high-mannose type, complex type, and hybrid type. Defects in N-glycan biosynthesis lead to a variety of human diseases known as congenital disorders of glycosylation.

N-glycan precursor trimming (module M00073, complete in this genome)
Step 1: (Glc)3 (GlcNAc)2 (Man)9 (Asn)1 => (Glc)2 (GlcNAc)2 (Man)9 (Asn)1. H2O + G00009 <=> beta-D-Glucose + G00171 (R05979, EC 3.2.1.106). Catalysed by mannosyl-oligosaccharide glucosidase: UMAG_11723.
Step 2: (Glc)2 (GlcNAc)2 (Man)9 (Asn)1 => (Glc)1 (GlcNAc)2 (Man)9 (Asn)1. H2O + G00171 <=> D-Glucose + G00010 (R05980, EC 3.2.1.207). Catalysed by mannosyl-oligosaccharide alpha-1,3-glucosidase: UMAG_04405.
Step 3: (Glc)1 (GlcNAc)2 (Man)9 (Asn)1 => (GlcNAc)2 (Man)9 (Asn)1. H2O + G00010 <=> D-Glucose + G00011 (R05981, EC 3.2.1.207). Catalysed by mannosyl-oligosaccharide alpha-1,3-glucosidase: UMAG_04405.
Step 4: (GlcNAc)2 (Man)9 (Asn)1 => (GlcNAc)2 (Man)8 (Asn)1. H2O + G00011 <=> D-Mannose + G10694 (R06722, EC 3.2.1.209). Catalysed by endoplasmic reticulum Man9GlcNAc2 1,2-alpha-mannosidase: UMAG_02227.
Step 5: (GlcNAc)2 (Man)8 (Asn)1 => (GlcNAc)2 (Man)5 (Asn)1. G10694 + 3 H2O <=> G00012 + 3 D-Mannose (R12479, EC 3.2.1.113). Catalysed by mannosyl-oligosaccharide alpha-1,2-mannosidase: UMAG_01957, UMAG_10494.

N-glycan precursor biosynthesis (module M00055, partly present)
Step 1: Dolichyl phosphate => N-Acetyl-D-glucosaminyldiphosphodolichol. UDP-N-acetyl-alpha-D-glucosamine + Dolichyl phosphate <=> UMP + N-Acetyl-D-glucosaminyldiphosphodolichol (R05969, EC 2.7.8.15). Catalysed by UDP-N-acetylglucosamine--dolichyl-phosphate N-acetylglucosaminephosphotransferase: UMAG_10484.
Step 2: N-Acetyl-D-glucosaminyldiphosphodolichol => N,N'-Chitobiosyldiphosphodolichol. UDP-N-acetyl-D-glucosamine + N-Acetyl-D-glucosaminyldiphosphodolichol <=> UDP + N,N'-Chitobiosyldiphosphodolichol (R05970, EC 2.4.1.141). Catalysed by beta-1,4-N-acetylglucosaminyltransferase: UMAG_00980; beta-1,4-N-acetylglucosaminyltransferase: UMAG_11771.
Step 3: N,N'-Chitobiosyldiphosphodolichol => (GlcNAc)2 (Man)1 (PP-Dol)1. GDP-D-mannose + N,N'-Chitobiosyldiphosphodolichol <=> GDP + G00003 (R05972, EC 2.4.1.142). Catalysed by beta-1,4-mannosyltransferase: UMAG_04649.
Step 4: (GlcNAc)2 (Man)1 (PP-Dol)1 => (GlcNAc)2 (Man)2 (PP-Dol)1. GDP-D-mannose + G00003 <=> GDP + G00004 (R05973, EC 2.4.1.132). Catalysed by alpha-1,3/alpha-1,6-mannosyltransferase: UMAG_02653.
Step 5: (GlcNAc)2 (Man)2 (PP-Dol)1 => (GlcNAc)2 (Man)3 (PP-Dol)1. GDP-D-mannose + G00004 <=> GDP + G00005 (R06238, EC 2.4.1.257). Catalysed by alpha-1,3/alpha-1,6-mannosyltransferase: UMAG_02653.
Step 6: (GlcNAc)2 (Man)3 (PP-Dol)1 => (GlcNAc)2 (Man)4 (PP-Dol)1. G00005 + GDP-D-mannose <=> G10526 + GDP (R06127, EC 2.4.1.131). Catalysed by alpha-1,2-mannosyltransferase: UMAG_05209.
Step 7: (GlcNAc)2 (Man)4 (PP-Dol)1 => (GlcNAc)2 (Man)5 (PP-Dol)1. G10526 + GDP-D-mannose <=> G00006 + GDP (R06128, EC 2.4.1.131). Catalysed by alpha-1,2-mannosyltransferase: UMAG_05209.
Step 8: (GlcNAc)2 (Man)5 (PP-Dol)1 => (GlcNAc)2 (Man)6 (PP-Dol)1. Reaction R06258.
Step 9: (GlcNAc)2 (Man)6 (PP-Dol)1 => (GlcNAc)2 (Man)7 (PP-Dol)1. Dolichyl phosphate D-mannose + G10595 <=> Dolichyl phosphate + G10596 (R06259, EC 2.4.1.259). Catalysed by alpha-1,2-mannosyltransferase: UMAG_06088.
Step 10: (GlcNAc)2 (Man)7 (PP-Dol)1 => (GlcNAc)2 (Man)8 (PP-Dol)1. Dolichyl phosphate D-mannose + G10596 <=> Dolichyl phosphate + G10597 (R06260, EC 2.4.1.260). Catalysed by alpha-1,6-mannosyltransferase: UMAG_11341.
Step 11: (GlcNAc)2 (Man)8 (PP-Dol)1 => (GlcNAc)2 (Man)9 (PP-Dol)1. Dolichyl phosphate D-mannose + G10597 <=> Dolichyl phosphate + G00007 (R06261, EC 2.4.1.261). Catalysed by alpha-1,2-mannosyltransferase: UMAG_06088.
Step 12: From the substrate of step 1: Dolichyl phosphate => Dolichyl beta-D-glucosyl phosphate. UDP-glucose + Dolichyl phosphate <=> UDP + Dolichyl beta-D-glucosyl phosphate (R01005, EC 2.4.1.117). Catalysed by dolichyl-phosphate beta-glucosyltransferase: UMAG_01231.
Step 13: Dolichyl beta-D-glucosyl phosphate + (GlcNAc)2 (Man)9 (PP-Dol)1 => (Glc)1 (GlcNAc)2 (Man)9 (PP-Dol)1. Dolichyl D-glucosyl phosphate + G00007 <=> Dolichyl phosphate + G10598 (R06262, EC 2.4.1.267). Catalysed by alpha-1,3-glucosyltransferase: UMAG_02519.
Step 14: (Glc)1 (GlcNAc)2 (Man)9 (PP-Dol)1 => (Glc)2 (GlcNAc)2 (Man)9 (PP-Dol)1. Dolichyl D-glucosyl phosphate + G10598 <=> Dolichyl phosphate + G10599 (R06263, EC 2.4.1.265). Catalysed by alpha-1,3-glucosyltransferase: UMAG_00605.
Step 15: (Glc)2 (GlcNAc)2 (Man)9 (PP-Dol)1 => (Glc)3 (GlcNAc)2 (Man)9 (PP-Dol)1. Dolichyl D-glucosyl phosphate + G10599 <=> Dolichyl phosphate + G00008 (R06264, EC 2.4.1.256). Catalysed by alpha-1,2-glucosyltransferase: UMAG_05547.

Further reactions
* (GlcNAc)4 (Man)3 (Asn)1 => (GlcNAc)5 (Man)3 (Asn)1. UDP-N-acetyl-D-glucosamine + G00015 <=> UDP + G00019 (R05986, EC 2.4.1.144). Catalysed by beta-1,4-mannosyl-glycoprotein beta-1,4-N-acetylglucosaminyltransferase: UMAG_12068.
* (Glc)3 (GlcNAc)2 (Man)9 (PP-Dol)1 + Protein asparagine => Dolichyl diphosphate + (Glc)3 (GlcNAc)2 (Man)9 (Asn)1. Protein asparagine + G00008 <=> Dolichyl diphosphate + G00009 (R05976, EC 2.4.99.18). Catalysed by dolichyl-diphosphooligosaccharide---protein glycosyltransferase subunit 4: UMAG_11523; dolichyl-diphosphooligosaccharide---protein glycosyltransferase: UMAG_05293.
* GDP-mannose + Dolichyl phosphate => Dolichyl phosphate D-mannose. GDP-mannose + Dolichyl phosphate <=> GDP + Dolichyl phosphate D-mannose (R01009, EC 2.4.1.83). Catalysed by dolichol-phosphate mannosyltransferase: UMAG_06329; dolichol phosphate-mannose biosynthesis regulatory protein: UMAG_10259.
* Dolichyl diphosphate => Dolichyl phosphate. Dolichyl diphosphate + H2O <=> Dolichyl phosphate + Orthophosphate (R01004, EC 3.6.1.43). Catalysed by dolichyldiphosphatase: UMAG_04117.

Interactions and regulation (reference wiring, genes placed by orthology)
* UMAG_02227 [MAN1B] is linked to UMAG_01957 [MAN1A_C]/UMAG_10494 [MAN1A_C] (relation type not given).

Modules complete in this genome
* N-glycosylation by oligosaccharyltransferase (M00072)
* N-glycan precursor trimming (M00073)
